AMP biosynthesis via salvage pathway in Rhodanobacter thiooxydans

Class: Purine metabolism. Proteins placed by automatic annotation (unreviewed entries).

Sub-pathway: AMP from ADP
Step 1 of 1: adenylate kinase (EC 2.7.4.3). Genes: adk (RHOFW104T7_00855, A0A154QE69)
  AMP + ATP = 2 ADP [RHEA:12973]

Sub-pathway: AMP from adenine
Step 1 of 1: adenine phosphoribosyltransferase (EC 2.4.2.7). Genes: apt (RHOFW104T7_01045, A0A154QDR3)
  AMP + diphosphate = 5-phospho-alpha-D-ribose 1-diphosphate + adenine [RHEA:16609]
